MapMan bin: Cellular respiration > oxidative phosphorylation > NADH dehydrogenase complex
Species: Phyllostachys edulis
Database: MapMan bin assignment (PLAZA 5.0)
Identifier: 2.4.1
Parent bin: Cellular respiration > oxidative phosphorylation
Child terms with annotated genes: Cellular respiration > oxidative phosphorylation > NADH dehydrogenase complex > module N (electron input) (11); Cellular respiration > oxidative phosphorylation > NADH dehydrogenase complex > module Q (electron output) (4); Cellular respiration > oxidative phosphorylation > NADH dehydrogenase complex > non-core modules (61); Cellular respiration > oxidative phosphorylation > NADH dehydrogenase complex > assembly (2)

Cellular respiration > oxidative phosphorylation > NADH dehydrogenase complex > module N (electron input) (11):
PH02Gene28151, PH02Gene35240, PH02Gene26342, PH02Gene12818, PH02Gene08477, PH02Gene09900, PH02Gene22880, PH02Gene43604, PH02Gene21479, PH02Gene35798, PH02Gene01288

Cellular respiration > oxidative phosphorylation > NADH dehydrogenase complex > module Q (electron output) (4):
PH02Gene25356 PH02Gene23371 PH02Gene24200 PH02Gene13437

Cellular respiration > oxidative phosphorylation > NADH dehydrogenase complex > non-core modules (61):
PH02Gene00048, PH02Gene00683, PH02Gene00768, PH02Gene00845, PH02Gene01631, PH02Gene02850, PH02Gene03937, PH02Gene03959, PH02Gene04601, PH02Gene05440, PH02Gene05892, PH02Gene07121, PH02Gene07766, PH02Gene10960, PH02Gene11945, PH02Gene12655, PH02Gene12871, PH02Gene12908, PH02Gene12956, PH02Gene13040, PH02Gene13129, PH02Gene13299, PH02Gene13462, PH02Gene14160, PH02Gene14736,
PH02Gene15074, PH02Gene15246, PH02Gene15258, PH02Gene15405, PH02Gene15438, PH02Gene16046, PH02Gene17188, PH02Gene17311, PH02Gene17314, PH02Gene18806, PH02Gene19192, PH02Gene19688, PH02Gene19770, PH02Gene20518, PH02Gene23341, PH02Gene24545, PH02Gene24647, PH02Gene26024, PH02Gene29427, PH02Gene29550, PH02Gene29566, PH02Gene30899, PH02Gene30901, PH02Gene30951, PH02Gene31302,
PH02Gene31602, PH02Gene32401, PH02Gene32488, PH02Gene33921, PH02Gene36155, PH02Gene37574, PH02Gene38073, PH02Gene38191, PH02Gene44383, PH02Gene45424, PH02Gene50877

Cellular respiration > oxidative phosphorylation > NADH dehydrogenase complex > assembly (2):
- PH02Gene00844
- PH02Gene28690
